Organism: Lactuca sativa
Source: MapMan bin assignment (PLAZA 5.0)

Genes assigned to this bin (2):
- Lsat_1_v5_gn_2_136800
- Lsat_1_v5_gn_2_66680

MapMan bin: Protein homeostasis > autophagy > initiation complex > accessory component ATG13
Identifier: 19.3.1.2
Parent bin: Protein homeostasis > autophagy > initiation complex
